Riboflavin metabolism - Cellvibrio sp. PSBB006
KEGG pathway cell00740
Organism: Cellvibrio sp. PSBB006 (Prokaryotes > Bacteria > other Gammaproteobacteria > Cellvibrio)
Genes are placed on KEGG's reference pathway by orthology. The organism may not use every step.
Class: Metabolism > Metabolism of cofactors and vitamins

Riboflavin biosynthesis, plants and bacteria, GTP => riboflavin/FMN/FAD (module M00125, partly present):
1) GTP => 2,5-Diamino-6-(5-phospho-D-ribosylamino)pyrimidin-4(3H)-one. GTP + 4 H2O <=> Formate + 2,5-Diamino-6-(5-phospho-D-ribosylamino)pyrimidin-4(3H)-one + 2 Orthophosphate (R00425, EC 3.5.4.25). Catalysed by GTP cyclohydrolase II: CBR65_18660; 3,4-dihydroxy 2-butanone 4-phosphate synthase / GTP cyclohydrolase II: CBR65_18630.
2) 2,5-Diamino-6-(5-phospho-D-ribosylamino)pyrimidin-4(3H)-one => 5-Amino-6-(5'-phosphoribosylamino)uracil. 2,5-Diamino-6-(5-phospho-D-ribosylamino)pyrimidin-4(3H)-one + H2O <=> 5-Amino-6-(5'-phosphoribosylamino)uracil + Ammonia (R03459, EC 3.5.4.26). Catalysed by diaminohydroxyphosphoribosylaminopyrimidine deaminase / 5-amino-6-(5-phosphoribosylamino)uracil reductase: CBR65_18620.
3) 5-Amino-6-(5'-phosphoribosylamino)uracil => 5-Amino-6-(5'-phospho-D-ribitylamino)uracil. 5-Amino-6-(5'-phospho-D-ribitylamino)uracil + NADP+ <=> 5-Amino-6-(5'-phosphoribosylamino)uracil + NADPH + H+ (R03458, EC 1.1.1.193). Catalysed by diaminohydroxyphosphoribosylaminopyrimidine deaminase / 5-amino-6-(5-phosphoribosylamino)uracil reductase: CBR65_18620.
4) 5-Amino-6-(5'-phospho-D-ribitylamino)uracil => 5-Amino-6-(1-D-ribitylamino)uracil. Reaction R07280. No gene is listed for this step.
5) New starting compound: D-Ribulose 5-phosphate => L-3,4-Dihydroxybutan-2-one 4-phosphate. D-Ribulose 5-phosphate <=> L-3,4-Dihydroxybutan-2-one 4-phosphate + Formate (R07281, EC 4.1.99.12). Catalysed by 3,4-dihydroxy 2-butanone 4-phosphate synthase / GTP cyclohydrolase II: CBR65_18630.
6) 5-Amino-6-(1-D-ribitylamino)uracil + L-3,4-Dihydroxybutan-2-one 4-phosphate => 6,7-Dimethyl-8-(D-ribityl)lumazine. 5-Amino-6-(1-D-ribitylamino)uracil + L-3,4-Dihydroxybutan-2-one 4-phosphate <=> 6,7-Dimethyl-8-(D-ribityl)lumazine + 2 H2O + Orthophosphate (R04457, EC 2.5.1.78). Catalysed by 6,7-dimethyl-8-ribityllumazine synthase: CBR65_18635.
7) 6,7-Dimethyl-8-(D-ribityl)lumazine => Riboflavin. 2 6,7-Dimethyl-8-(D-ribityl)lumazine <=> Riboflavin + 5-Amino-6-(1-D-ribitylamino)uracil (R00066, EC 2.5.1.9). Catalysed by riboflavin synthase: CBR65_18625.
8) Riboflavin => FMN. ATP + Riboflavin <=> ADP + FMN (R00549, EC 2.7.1.26). Catalysed by riboflavin kinase / FMN adenylyltransferase: CBR65_09380.
9) FMN => FAD. ATP + FMN <=> Diphosphate + FAD (R00161, EC 2.7.7.2). Catalysed by riboflavin kinase / FMN adenylyltransferase: CBR65_09380.

Further reactions:
Dimethylallyl phosphate + Reduced FMN => Prenylated FMNH2. Dimethylallyl phosphate + Reduced FMN <=> Prenylated FMNH2 + Orthophosphate (R11225, EC 2.5.1.129). Catalysed by flavin prenyltransferase: CBR65_09955.
Dimethylallyl diphosphate => Dimethylallyl phosphate. Dimethylallyl diphosphate + H2O <=> Dimethylallyl phosphate + Orthophosphate (R12896, EC 3.6.1.-). Catalysed by ADP-ribose diphosphatase: CBR65_11650, nudF (CBR65_19180).

Compounds on the reference map, across all species:
FAD; GTP; FMN; D-Ribulose 5-phosphate; Dimethylallyl diphosphate; Riboflavin; Ribitol; Reduced riboflavin; 5-Amino-6-(5'-phosphoribosylamino)uracil; 2,5-Diamino-6-(5-phospho-D-ribosylamino)pyrimidin-4(3H)-one; FADH2; Prenol; Lumichrome; Reduced FMN; Dimethylbenzimidazole; 6,7-Dimethyl-8-(D-ribityl)lumazine; 5-Amino-6-(5'-phospho-D-ribitylamino)uracil; 5-Amino-6-(1-D-ribitylamino)uracil; 7-Hydroxy-6-methyl-8-ribityllumazine; L-3,4-Dihydroxybutan-2-one 4-phosphate; 2-Amino-5-formylamino-6-(5-phospho-D-ribosylamino)pyrimidin-4(3H)-one; 2,5-Diamino-6-(5-phospho-D-ribitylamino)pyrimidin-4(3H)-one; Dimethylallyl phosphate; Prenylated FMNH2

Related pathways:
Pentose phosphate pathway; Pentose and glucuronate interconversions; Purine metabolism; Porphyrin metabolism; Terpenoid backbone biosynthesis
